One subsystem of EMBL GEMs Clostridium akagii DSM 12554, a genome-scale metabolic model of Clostridium akagii DSM 12554: 17 reactions and 30 genes.
The model file names no subsystems; reactions are grouped by the subsystem or pathway that their identifiers have in BiGG, VMH, KEGG or MetaCyc, so a group may be only a fragment of its pathway.

- D-Glycerate 2-phosphate <=> H2O + Phosphoenolpyruvate in the cytosol. Enolase (EC 4.2.1.11), encoded by WP_026883951.1.
- ADP + H+ + Phosphoenolpyruvate => ATP + Pyruvate in the cytosol. Pyruvate kinase (EC 2.7.1.40), encoded by WP_026882268.1 or WP_026883758.1.
- L-Lactate + Nicotinamide adenine dinucleotide <=> H+ + Nicotinamide adenine dinucleotide - reduced + Pyruvate in the cytosol. L-lactate dehydrogenase (EC 1.1.1.27), encoded by WP_026881212.1.
- D-Glycerate 2-phosphate <=> 3-Phospho-D-glycerate in the cytosol. Phosphoglycerate mutase (EC 5.4.2.12), encoded by WP_026881712.1 or WP_026881779.1 or WP_026883950.1 or WP_026884790.1.
- 3-Phospho-D-glycerate + ATP <=> 3-Phospho-D-glyceroyl phosphate + ADP in the cytosol. Phosphoglycerate kinase (EC 2.7.2.3), encoded by WP_026883948.1.
- Glyceraldehyde 3-phosphate + Nicotinamide adenine dinucleotide + Phosphate <=> 3-Phospho-D-glyceroyl phosphate + H+ + Nicotinamide adenine dinucleotide - reduced in the cytosol. Glyceraldehyde-3-phosphate dehydrogenase (EC 1.2.1.59), encoded by WP_026883947.1.
- D-Fructose 1,6-bisphosphate <=> Dihydroxyacetone phosphate + Glyceraldehyde 3-phosphate in the cytosol. Fructose-bisphosphate aldolase (EC 4.1.2.13), encoded by WP_026883417.1 or WP_026883875.1 or WP_026884063.1.
- Dihydroxyacetone phosphate <=> Glyceraldehyde 3-phosphate in the cytosol. Triose-phosphate isomerase (EC 5.3.1.1), encoded by WP_035796486.1.
- D-Fructose 1,6-bisphosphate + H2O => D-Fructose 6-phosphate + Phosphate in the cytosol. Fructose-bisphosphatase (EC 3.1.3.11), encoded by WP_026882801.1 or WP_026883175.1.
- ATP + D-Fructose 6-phosphate => ADP + D-Fructose 1,6-bisphosphate + H+ in the cytosol. Phosphofructokinase (EC 2.7.1.11), encoded by WP_026882750.1 or WP_026883757.1 or WP_035795412.1.
- D-Fructose 6-phosphate + Diphosphate => D-Fructose 1,6-bisphosphate + H+ + Phosphate in the cytosol. Phosphofructokinase (ppi-dependent (EC 2.7.1.90), encoded by WP_035795412.1.
- D-Glucose 6-phosphate <=> D-Fructose 6-phosphate in the cytosol. Glucose-6-phosphate isomerase (EC 5.3.1.9), encoded by WP_026882651.1.
- D-Glucose 6-phosphate + H2O => D-Glucose + Phosphate in the cytosol. Glucose-6-phosphate phosphatase (EC 3.1.3.9), encoded by WP_026884352.1 or WP_084156567.1.
- ATP + D-Glucose => ADP + D-Glucose 6-phosphate + H+ in the cytosol. Hexokinase (D-glucose:ATP) (EC 2.7.1.2), encoded by WP_026883584.1.
- Glycogen + Phosphate => D-Glucose 1-phosphate in the cytosol. Glycogen phosphorylase, encoded by WP_026884327.1 or WP_026884588.1 or WP_051624086.1.
- ATP + D-Glucose 1-phosphate + H+ => ADPglucose + Diphosphate in the cytosol. Glucose-1-phosphate adenylyltransferase (EC 2.7.7.27), encoded by WP_026884341.1 or WP_026884342.1.
- ADPglucose => ADP + Glycogen + H+ in the cytosol. Glycogen synthase (ADPGlc) (EC 2.4.1.21), encoded by WP_026883317.1 or WP_026884343.1.

Genes: WP_026883951.1, WP_026883417.1, WP_026883875.1, WP_026884063.1, WP_026882801.1, WP_026883175.1, WP_026884352.1, WP_084156567.1, WP_026883947.1, WP_026884327.1, WP_026884588.1, WP_051624086.1, WP_026883317.1, WP_026884343.1, WP_026884341.1, WP_026884342.1, WP_026883584.1, WP_026881212.1, WP_026882750.1, WP_026883757.1, WP_035795412.1, WP_026882651.1, WP_026883948.1, WP_026881712.1, WP_026881779.1, WP_026883950.1, WP_026884790.1, WP_026882268.1, WP_026883758.1, WP_035796486.1

Subsystem: Glycolysis / Gluconeogenesis